MapMan bin: Cytoskeleton organisation > nuclear dynamics > nuclear movement > myosin-SUN-WIP adaptor (WIT)
Species: Chenopodium quinoa
Database: MapMan bin assignment (PLAZA 5.0)
Identifier: 20.4.2.2
Parent bin: Cytoskeleton organisation > nuclear dynamics > nuclear movement

Genes assigned to this bin (4):
- LOC110705740 (WPP domain-interacting tail-anchored protein 1-like)
- AUR62023133
- LOC110721152 (WPP domain-interacting tail-anchored protein 2-like)
- LOC110686045 (WPP domain-interacting tail-anchored protein 2-like)
